VTI1B: predicted functional interactions
Reactome functional interaction network. Organism: Homo sapiens.

VTI1B has a predicted functional interaction (classifier score) with BET1 (0.89), MAP1LC3B (0.89), NAPA (0.91), NSF (0.89), RAB7A (0.93), RAB9A (0.89), RABGEF1 (0.89), RHOB (0.89), SCFD1 (0.90), SEC22B (0.92), SNF8 (0.88), STX10 (0.97), STX11 (0.89), STX12 (0.92), STX17 (0.96), STX18 (0.89), STX5 (0.92), STX6 (0.99), STX7 (0.98), STX8 (0.98), STXBP5 (0.89), VAMP3 (0.94), VAMP7 (0.97), VAMP8 (0.97), VPS18 (0.90), VPS45 (0.93), VTI1A (0.91), YKT6 (0.90).